Organism: Rhodovulum euryhalinum. Proteins placed by automatic annotation (unreviewed entries).

Sub-pathway: XMP from IMP
Step 1 of 1: IMP dehydrogenase (EC 1.1.1.205). Genes: guaB (EV655_104110, A0A4R2KFQ9)
  IMP + NAD(+) + H2O = XMP + NADH + H(+) [RHEA:11708]

Pathway: XMP biosynthesis via de novo pathway (purine metabolism) in Rhodovulum euryhalinum.
